# Cell cycle organisation > mitosis and meiosis > meiotic recombination > meiotic crossover > RTR Holliday junction dissolution complex > non-catalytic accessory component RMI2

Organism: Punica granatum
Source: MapMan bin assignment (PLAZA 5.0)

Genes assigned to this bin (1):
- PGR119G2223

Identifier: 13.3.5.5.3.4
Parent bin: Cell cycle organisation > mitosis and meiosis > meiotic recombination > meiotic crossover > RTR Holliday junction dissolution complex
